One subsystem of EMBL GEMs Saccharibacillus sacchari DSM 19268, a genome-scale metabolic model of Saccharibacillus sacchari DSM 19268: 6 reactions and 10 genes.
The model file names no subsystems; reactions are grouped by the subsystem or pathway that their identifiers have in BiGG, VMH, KEGG or MetaCyc, so a group may be only a fragment of its pathway.

1. Alanine racemase, EC 5.1.1.1
   L-Alanine <=> D-Alanine  (cytosol)
   Genes: WP_037283513.1 or WP_037285502.1

2. L-alanine transaminase, EC 2.6.1.2
   2-Oxoglutarate + L-Alanine <=> L-Glutamate + Pyruvate  (cytosol)
   Genes: WP_051506813.1 or WP_084778108.1

3. Aspartate transaminase, EC 2.6.1.1
   2-Oxoglutarate + L-Aspartate <=> L-Glutamate + Oxaloacetate  (cytosol)
   Genes: WP_037283644.1 or WP_037284928.1 or WP_037291126.1 or WP_084778108.1

4. L-asparaginase, EC 3.5.1.38
   L-Asparagine + H2O => L-Aspartate + Ammonium  (cytosol)
   Genes: WP_037293525.1

5. L-aspartate oxidase, EC 1.4.3.2
   L-Aspartate + H2O + O2 => Hydrogen peroxide + Ammonium + Oxaloacetate  (cytosol)
   Genes: WP_037286325.1

6. L-aspartase, EC 4.3.1.1
   L-Aspartate => Fumarate + Ammonium  (cytosol)
   Genes: WP_037289449.1

Genes: WP_037283513.1, WP_037285502.1, WP_051506813.1, WP_084778108.1, WP_037293525.1, WP_037286325.1, WP_037289449.1, WP_037283644.1, WP_037284928.1, WP_037291126.1

Subsystem: Alanine and Aspartate Metabolism